Organism: Physcomitrium patens
Source: MapMan bin assignment (MapMan store resource 542)

Genes assigned to this bin (1):
- pp3c9_24450v3.1

MapMan bin: Chromatin organisation > nucleosome remodeling > other chromatin remodeling activities > chromatin remodeling factor (CYP71)
Identifier: 12.4.8.5
Parent bin: Chromatin organisation > nucleosome remodeling > other chromatin remodeling activities
